Butanoate metabolism in Elstera litoralis Dia 1
Subsystem of EMBL GEMs Elstera litoralis Dia 1, a genome-scale metabolic model of Elstera litoralis Dia 1. It holds 3 reactions and 2 genes.
The model file names no subsystems; reactions are grouped by the subsystem or pathway that their identifiers have in BiGG, VMH, KEGG or MetaCyc, so a group may be only a fragment of its pathway.

1. Acetoin dehydrogenase (ACTD), EC 1.1.1.303
   NAD+ + R Acetoin -> H+ + NADH + Diacetyl  (cytosol)
   Genes: WP_045775792.1

2. Acetoin dehydrogenase (ACTDa)
   NADP+ + R Acetoin -> H+ + NADPH + Diacetyl  (cytosol)
   Genes: WP_045775792.1

3. HCO3 equilibration reaction (HCO3E), EC 4.2.1.1
   CO2 + H2O <-> H+ + Bicarbonate  (cytosol)
   Genes: WP_052711450.1 (can also be spontaneous)